# Tryptophan metabolism - Sphingobium cloacae
KEGG pathway sclo00380
Organism: Sphingobium cloacae (Prokaryotes > Bacteria > Alphaproteobacteria > Sphingobium)
Genes are placed on KEGG's reference pathway by orthology. The organism may not use every step.
Only part of this genome's gene assignments is listed here.
Class: Metabolism > Amino acid metabolism

Reactions:
  3-Hydroxyanthranilate => Cinnavalininate. 2 3-Hydroxyanthranilate + 4 Oxygen <=> Cinnavalininate + 2 Superoxide + 2 Hydrogen peroxide + 2 H+ (R02670, EC 1.11.1.6). Catalysed by catalase: SCLO_1002900, SCLO_1026110.
  Indole-3-acetaldehyde => Indole-3-acetate. Indole-3-acetaldehyde + NAD+ + H2O <=> Indole-3-acetate + NADH + H+ (R02678, EC 1.2.1.3). Catalysed by aldehyde dehydrogenase (NAD+): SCLO_1005420, SCLO_1006760, SCLO_1015380, hqdC (SCLO_6000310).
  3-Indoleacetonitrile => Indole-3-acetate. 3-Indoleacetonitrile + 2 H2O <=> Indole-3-acetate + Ammonia (R03093, EC 3.5.5.1). Catalysed by nitrilase: SCLO_1003220.
  2-Oxoadipate => Glutaryl-CoA. 2-Oxoadipate + CoA + NAD+ <=> Glutaryl-CoA + CO2 + NADH + H+ (R01933, EC 1.2.1.-). Catalysed by dihydrolipoyl dehydrogenase: SCLO_1007850, SCLO_1014460; 2-oxoglutarate dehydrogenase E2 component (dihydrolipoamide succinyltransferase): SCLO_1014470.
  Glutaryl-CoA => Crotonoyl-CoA. Glutaryl-CoA + Electron-transferring flavoprotein <=> Crotonoyl-CoA + Reduced electron-transferring flavoprotein + CO2 (R02488, EC 1.3.8.6). Catalysed by glutaryl-CoA dehydrogenase: SCLO_1005740.
  Crotonoyl-CoA => (S)-3-Hydroxybutanoyl-CoA. (S)-3-Hydroxybutanoyl-CoA <=> Crotonoyl-CoA + H2O (R03026, EC 4.2.1.17). Catalysed by enoyl-CoA hydratase: SCLO_1012530; 3-hydroxyacyl-CoA dehydrogenase / enoyl-CoA hydratase / 3-hydroxybutyryl-CoA epimerase: SCLO_1012600.
  (S)-3-Hydroxybutanoyl-CoA => Acetoacetyl-CoA. (S)-3-Hydroxybutanoyl-CoA + NAD+ <=> Acetoacetyl-CoA + NADH + H+ (R01975, EC 1.1.1.35). Catalysed by 3-hydroxyacyl-CoA dehydrogenase: SCLO_2000770; 3-hydroxyacyl-CoA dehydrogenase / enoyl-CoA hydratase / 3-hydroxybutyryl-CoA epimerase: SCLO_1012600.
  Acetoacetyl-CoA => Acetyl-CoA. 2 Acetyl-CoA <=> CoA + Acetoacetyl-CoA (R00238, EC 2.3.1.16, 2.3.1.9). Catalysed by acetyl-CoA C-acetyltransferase: SCLO_1000710, SCLO_1001480, SCLO_1004050, SCLO_1006420, SCLO_1006510, SCLO_1009140, SCLO_1012590, SCLO_1028370.
  5-Hydroxyindoleacetaldehyde => 5-Hydroxyindoleacetate. 5-Hydroxyindoleacetaldehyde + NAD+ + H2O <=> 5-Hydroxyindoleacetate + H+ + NADH (R04903, EC 1.2.1.3). Catalysed by aldehyde dehydrogenase (NAD+): SCLO_1005420, SCLO_1006760, SCLO_1015380, hqdC.
